MapMan bin: Protein biosynthesis > ribosome biogenesis > large ribosomal subunit (LSU) > LSU proteome > component RPP0
Species: Sorghum bicolor
Database: MapMan bin assignment (PLAZA 5.0)
Identifier: 17.1.2.1.45
Parent bin: Protein biosynthesis > ribosome biogenesis > large ribosomal subunit (LSU) > LSU proteome

Genes assigned to this bin (2):
- LOC8074077 (60S acidic ribosomal protein P0)
- LOC8063582 (60S acidic ribosomal protein P0)
